A KEGG organism pathway
Organism: Acinetobacter suaedae (Prokaryotes > Bacteria > other Gammaproteobacteria > Acinetobacter)
The steps and any description are KEGG's general ones. This genome's genes are matched to them by orthology.
Only part of this genome's gene assignments is listed here.

## Genes
- ffs (F2A31_06600): signal recognition particle 4.5S RNA [K01983]
- secA (F2A31_03105): preprotein translocase subunit SecA [K03070; EC 7.4.2.8]
- secB (F2A31_13035): preprotein translocase subunit SecB [K03071]
- secE (F2A31_14250): preprotein translocase subunit SecE [K03073]
- secF (F2A31_02790): preprotein translocase subunit SecF [K03074]
- secG (F2A31_14005): preprotein translocase subunit SecG [K03075]
- secY (F2A31_02035): preprotein translocase subunit SecY [K03076]
- lepB (F2A31_04985): signal peptidase I [K03100; EC 3.4.21.89]
- ftsY (F2A31_07330): fused signal recognition particle receptor [K03110]
- tatA (F2A31_02270): sec-independent protein translocase protein TatA [K03116]
- tatB (F2A31_02265): sec-independent protein translocase protein TatB [K03117]
- tatC (F2A31_02260): sec-independent protein translocase protein TatC [K03118]
- yajC (F2A31_02800): preprotein translocase subunit YajC [K03210]
- yidC (F2A31_15735): YidC/Oxa1 family membrane protein insertase [K03217]

The pathway described above: Protein export - Acinetobacter suaedae
KEGG pathway asue03060
Class: Genetic Information Processing > Folding, sorting and degradation

The protein export is the active transport of proteins from the cytoplasm to the exterior of the cell, or to the periplasmic compartment in Gram-negative bacteria. The sec dependent pathway is the general protein export system that transports newly synthesized proteins into or across the cell membrane. The translocation channel is formed from a conserved trimeric membrane protein complex, called the Sec61/SecY complex. The twin-arginine translocation (Tat) pathway is another protein transport system that transports folded proteins in bacteria, archaea, and chloroplasts. Many Tat systems comprise three functionally different membrane proteins, TatA, TatB, and TatC, but TatA and TatE seem to have overlapping functions, with TatA having by far the more important role.
